Organism: Solanum lycopersicum
Source: PlantRegMap (part 2 of 3)
Method: promoter scan with the factor's binding motif, no further support

Genes with the motif in their promoter, continued:
Solyc03g117910.2, Solyc03g117950.2, Solyc03g117960.2, Solyc03g118030.2, Solyc03g118250.2, Solyc03g118260.1, Solyc03g118420.2, Solyc03g118510.2, Solyc03g118550.2, Solyc03g118610.2, Solyc03g118640.2, Solyc03g118700.2, Solyc03g118750.2, Solyc03g118780.2, Solyc03g118790.1, Solyc03g118800.2, Solyc03g118880.2, Solyc03g118910.1, Solyc03g118960.1, Solyc03g119050.2, Solyc03g119120.2, Solyc03g119160.2, Solyc03g119220.2, Solyc03g119300.2, Solyc03g119400.2,
Solyc03g119440.2, Solyc03g119510.2, Solyc03g119610.1, Solyc03g119660.1, Solyc03g119720.2, Solyc03g119760.2, Solyc03g119780.2, Solyc03g119880.2, Solyc03g119940.2, Solyc03g120030.1, Solyc03g120270.2, Solyc03g120310.2, Solyc03g120340.2, Solyc03g120360.1, Solyc03g120420.2, Solyc03g120530.2, Solyc03g120540.2, Solyc03g120690.2, Solyc03g120730.2, Solyc03g120810.2, Solyc03g120940.2, Solyc03g121000.2, Solyc03g121100.2, Solyc03g121120.2, Solyc03g121310.2,
Solyc03g121340.1, Solyc03g121390.1, Solyc03g121490.2, Solyc03g121580.2, Solyc03g121770.1, Solyc03g121820.2, Solyc03g121940.2, Solyc03g121990.2, Solyc03g122110.1, Solyc03g122220.1, Solyc03g122270.2, Solyc03g123520.2, Solyc03g123640.2, Solyc03g123810.1, Solyc03g123910.2, Solyc04g005390.1, Solyc04g005430.2, Solyc04g005720.2, Solyc04g005790.2, Solyc04g005930.1, Solyc04g007100.2, Solyc04g007270.2, Solyc04g007370.2, Solyc04g007460.2, Solyc04g007600.2,
Solyc04g007730.2, Solyc04g007760.2, Solyc04g008000.2, Solyc04g008020.2, Solyc04g008270.2, Solyc04g008290.2, Solyc04g008310.1, Solyc04g008320.1, Solyc04g008350.1, Solyc04g008500.2, Solyc04g008660.2, Solyc04g008670.1, Solyc04g008720.2, Solyc04g008760.1, Solyc04g008800.2, Solyc04g008840.2, Solyc04g008920.1, Solyc04g009000.1, Solyc04g009160.2, Solyc04g009260.1, Solyc04g009540.1, Solyc04g009550.2, Solyc04g009690.1, Solyc04g009780.1, Solyc04g009820.2,
Solyc04g009860.2, Solyc04g010070.2, Solyc04g010080.2, Solyc04g010090.2, Solyc04g010180.2, Solyc04g011350.2, Solyc04g011470.1, Solyc04g011480.2, Solyc04g011530.2, Solyc04g011560.2, Solyc04g011610.1, Solyc04g011790.1, Solyc04g011810.1, Solyc04g011840.1, Solyc04g014220.1, Solyc04g014240.1, Solyc04g014500.2, Solyc04g014590.1, Solyc04g014620.1, Solyc04g014810.2, Solyc04g014920.1, Solyc04g015160.2, Solyc04g015190.2, Solyc04g015210.2, Solyc04g015280.2,
Solyc04g015380.1, Solyc04g015390.2, Solyc04g015470.2, Solyc04g015500.2, Solyc04g015560.2, Solyc04g015600.2, Solyc04g015620.2, Solyc04g015650.1, Solyc04g015750.2, Solyc04g015850.2, Solyc04g015990.1, Solyc04g016010.2, Solyc04g016060.1, Solyc04g016280.2, Solyc04g016360.2, Solyc04g016500.1, Solyc04g017610.2, Solyc04g017710.2, Solyc04g017720.2, Solyc04g017830.1, Solyc04g017960.1, Solyc04g018100.2, Solyc04g018280.1, Solyc04g024380.1, Solyc04g024430.2,
Solyc04g024470.1, Solyc04g024490.1, Solyc04g024590.2, Solyc04g024690.1, Solyc04g024800.1, Solyc04g024810.1, Solyc04g024820.1, Solyc04g024840.2, Solyc04g024960.1, Solyc04g024990.1, Solyc04g025240.2, Solyc04g025370.1, Solyc04g025480.1, Solyc04g025620.1, Solyc04g025850.1, Solyc04g025890.1, Solyc04g025920.2, Solyc04g026030.2, Solyc04g026060.1, Solyc04g026180.1, Solyc04g026290.1, Solyc04g026360.2, Solyc04g028460.1, Solyc04g028540.1, Solyc04g039620.2,
Solyc04g039630.1, Solyc04g040140.1, Solyc04g045260.1, Solyc04g045310.2, Solyc04g045400.1, Solyc04g045470.2, Solyc04g045580.2, Solyc04g045630.2, Solyc04g045650.2, Solyc04g047680.1, Solyc04g047690.2, Solyc04g047770.2, Solyc04g047850.1, Solyc04g048940.1, Solyc04g049000.1, Solyc04g049020.1, Solyc04g049080.2, Solyc04g049170.1, Solyc04g049300.1, Solyc04g049330.2, Solyc04g049340.2, Solyc04g049370.1, Solyc04g049380.2, Solyc04g049410.2, Solyc04g049420.1,
Solyc04g049510.1, Solyc04g049630.2, Solyc04g049650.1, Solyc04g049690.2, Solyc04g049700.1, Solyc04g049710.2, Solyc04g049790.2, Solyc04g049900.1, Solyc04g050030.1, Solyc04g050060.1, Solyc04g050180.2, Solyc04g050300.1, Solyc04g050330.1, Solyc04g050340.1, Solyc04g050370.1, Solyc04g050380.1, Solyc04g050390.1, Solyc04g050400.1, Solyc04g050420.1, Solyc04g050430.1, Solyc04g050550.1, Solyc04g050680.1, Solyc04g050770.1, Solyc04g051080.1, Solyc04g051100.2,
Solyc04g051150.2, Solyc04g051310.2, Solyc04g051330.1, Solyc04g051410.2, Solyc04g051440.1, Solyc04g051480.1, Solyc04g051500.2, Solyc04g051630.1, Solyc04g051670.2, Solyc04g051760.1, Solyc04g052950.1, Solyc04g053050.2, Solyc04g053060.2, Solyc04g053140.1, Solyc04g054150.1, Solyc04g054260.2, Solyc04g054370.1, Solyc04g054410.2, Solyc04g054490.2, Solyc04g054650.1, Solyc04g054680.1, Solyc04g054700.2, Solyc04g054790.1, Solyc04g054850.1, Solyc04g054910.2,
Solyc04g054930.2, Solyc04g055050.1, Solyc04g055090.1, Solyc04g055210.2, Solyc04g056290.2, Solyc04g056440.1, Solyc04g056480.1, Solyc04g056630.2, Solyc04g057860.1, Solyc04g057890.2, Solyc04g057930.2, Solyc04g057960.2, Solyc04g058020.1, Solyc04g058080.2, Solyc04g063210.2, Solyc04g063290.2, Solyc04g063340.1, Solyc04g063390.2, Solyc04g064470.1, Solyc04g064530.1, Solyc04g064560.2, Solyc04g064570.2, Solyc04g064600.1, Solyc04g064610.2, Solyc04g064700.2,
Solyc04g064930.2, Solyc04g071110.1, Solyc04g071350.2, Solyc04g071440.2, Solyc04g071520.2, Solyc04g071560.2, Solyc04g071650.2, Solyc04g071710.2, Solyc04g071870.1, Solyc04g072010.2, Solyc04g072040.1, Solyc04g072050.2, Solyc04g072060.2, Solyc04g072190.2, Solyc04g072540.2, Solyc04g072690.2, Solyc04g072740.2, Solyc04g072790.1, Solyc04g072800.2, Solyc04g073960.2, Solyc04g073970.2, Solyc04g074010.1, Solyc04g074060.1, Solyc04g074100.2, Solyc04g074150.1,
Solyc04g074280.1, Solyc04g074300.2, Solyc04g074310.2, Solyc04g074470.1, Solyc04g074590.2, Solyc04g074710.2, Solyc04g074730.1, Solyc04g074800.2, Solyc04g074810.2, Solyc04g074890.2, Solyc04g074950.2, Solyc04g074990.2, Solyc04g075000.1, Solyc04g076100.2, Solyc04g076250.2, Solyc04g076280.2, Solyc04g076320.2, Solyc04g076340.2, Solyc04g076360.2, Solyc04g076380.2, Solyc04g076400.2, Solyc04g076620.2, Solyc04g076710.2, Solyc04g076760.1, Solyc04g077040.2,
Solyc04g077100.2, Solyc04g077120.2, Solyc04g077320.1, Solyc04g077540.2, Solyc04g077600.2, Solyc04g077840.2, Solyc04g078030.2, Solyc04g078130.2, Solyc04g078300.2, Solyc04g078310.2, Solyc04g078410.2, Solyc04g078440.2, Solyc04g078460.2, Solyc04g078490.1, Solyc04g078550.2, Solyc04g078830.2, Solyc04g078870.2, Solyc04g078890.2, Solyc04g078930.2, Solyc04g079040.2, Solyc04g079140.2, Solyc04g079490.1, Solyc04g079550.2, Solyc04g079590.2, Solyc04g079700.2,
Solyc04g079710.2, Solyc04g079760.2, Solyc04g079920.2, Solyc04g080230.2, Solyc04g080370.2, Solyc04g080390.2, Solyc04g080770.2, Solyc04g080810.2, Solyc04g080930.2, Solyc04g081050.1, Solyc04g081060.2, Solyc04g081240.2, Solyc04g081350.2, Solyc04g081370.2, Solyc04g081420.2, Solyc04g081540.2, Solyc04g081610.1, Solyc04g081630.1, Solyc04g081640.1, Solyc04g081680.2, Solyc04g081730.2, Solyc04g081750.2, Solyc04g082430.2, Solyc04g082460.2, Solyc04g082690.1,
Solyc04g082750.2, Solyc04g082810.2, Solyc04g082910.1, Solyc04g082950.2, Solyc04g082980.1, Solyc05g005100.2, Solyc05g005170.2, Solyc05g005200.2, Solyc05g005230.2, Solyc05g005270.1, Solyc05g005290.2, Solyc05g005340.2, Solyc05g005350.1, Solyc05g005360.1, Solyc05g005370.1, Solyc05g005380.1, Solyc05g005650.1, Solyc05g005720.2, Solyc05g005780.2, Solyc05g005810.2, Solyc05g005850.2, Solyc05g005990.2, Solyc05g006020.2, Solyc05g006210.2, Solyc05g006230.1,
Solyc05g006260.1, Solyc05g006600.1, Solyc05g006610.2, Solyc05g006620.2, Solyc05g006710.2, Solyc05g007000.2, Solyc05g007070.2, Solyc05g007080.2, Solyc05g007230.2, Solyc05g007310.1, Solyc05g007360.1, Solyc05g007390.1, Solyc05g007400.1, Solyc05g007480.1, Solyc05g007880.2, Solyc05g007910.2, Solyc05g008000.2, Solyc05g008090.2, Solyc05g008280.1, Solyc05g008310.2, Solyc05g008520.2, Solyc05g008540.2, Solyc05g008570.1, Solyc05g008590.2, Solyc05g008600.2,
Solyc05g008830.2, Solyc05g009100.2, Solyc05g009300.1, Solyc05g009320.2, Solyc05g009500.2, Solyc05g009590.2, Solyc05g009860.1, Solyc05g010000.1, Solyc05g010150.2, Solyc05g010170.1, Solyc05g010510.1, Solyc05g010590.2, Solyc05g010600.2, Solyc05g010610.2, Solyc05g010660.2, Solyc05g010790.1, Solyc05g012060.2, Solyc05g012090.2, Solyc05g012100.2, Solyc05g012120.2, Solyc05g012350.2, Solyc05g012500.2, Solyc05g012690.2, Solyc05g012700.2, Solyc05g012910.2,
Solyc05g013050.2, Solyc05g013190.2, Solyc05g013200.1, Solyc05g013260.1, Solyc05g013410.2, Solyc05g013480.2, Solyc05g013530.2, Solyc05g013570.2, Solyc05g013720.2, Solyc05g013780.2, Solyc05g013880.1, Solyc05g014100.1, Solyc05g014270.2, Solyc05g014620.1, Solyc05g014660.1, Solyc05g014680.1, Solyc05g014690.1, Solyc05g014800.1, Solyc05g014810.1, Solyc05g014840.1, Solyc05g014850.1, Solyc05g014860.1, Solyc05g014870.1, Solyc05g014880.1, Solyc05g014890.1,
Solyc05g014920.1, Solyc05g014960.1, Solyc05g015070.2, Solyc05g015130.1, Solyc05g015210.2, Solyc05g015240.1, Solyc05g015250.2, Solyc05g015280.1, Solyc05g015380.2, Solyc05g015390.2, Solyc05g015420.2, Solyc05g015440.1, Solyc05g015490.2, Solyc05g015500.2, Solyc05g015510.2, Solyc05g015700.1, Solyc05g015780.1, Solyc05g015860.2, Solyc05g015890.2, Solyc05g015900.2, Solyc05g016000.1, Solyc05g016040.1, Solyc05g016060.2, Solyc05g016140.1, Solyc05g016180.2,
Solyc05g016240.2, Solyc05g016310.1, Solyc05g016320.1, Solyc05g016330.2, Solyc05g016710.1, Solyc05g017740.1, Solyc05g017790.1, Solyc05g017860.2, Solyc05g017960.1, Solyc05g018060.1, Solyc05g018230.2, Solyc05g018240.2, Solyc05g018250.2, Solyc05g018260.1, Solyc05g018480.1, Solyc05g018770.1, Solyc05g018810.2, Solyc05g018830.1, Solyc05g018850.1, Solyc05g021110.2, Solyc05g021170.1, Solyc05g021240.1, Solyc05g021560.2, Solyc05g021570.1, Solyc05g021590.1,
Solyc05g023590.1, Solyc05g023650.1, Solyc05g023660.1, Solyc05g023680.2, Solyc05g023750.2, Solyc05g023760.2, Solyc05g023770.2, Solyc05g023990.1, Solyc05g024190.2, Solyc05g024220.1, Solyc05g024260.2, Solyc05g024290.2, Solyc05g024320.1, Solyc05g024380.1, Solyc05g024410.2, Solyc05g025520.1, Solyc05g025640.1, Solyc05g025710.1, Solyc05g025720.1, Solyc05g025740.2, Solyc05g025770.1, Solyc05g025820.2, Solyc05g025890.1, Solyc05g025900.2, Solyc05g026050.2,
Solyc05g026080.2, Solyc05g026150.1, Solyc05g026180.1, Solyc05g026350.1, Solyc05g026360.2, Solyc05g026390.1, Solyc05g026420.1, Solyc05g026490.2, Solyc05g026500.1, Solyc05g026510.2, Solyc05g026560.2, Solyc05g031600.1, Solyc05g032620.1, Solyc05g032640.1, Solyc05g032760.2, Solyc05g032880.2, Solyc05g033910.1, Solyc05g039950.1, Solyc05g040020.1, Solyc05g040100.2, Solyc05g041130.1, Solyc05g041280.1, Solyc05g041300.1, Solyc05g041310.1, Solyc05g041500.1,
Solyc05g041530.2, Solyc05g041550.1, Solyc05g041600.1, Solyc05g041610.1, Solyc05g041640.1, Solyc05g041690.1, Solyc05g041720.1, Solyc05g041940.1, Solyc05g042000.1, Solyc05g042030.2, Solyc05g042040.2, Solyc05g042070.2, Solyc05g042190.1, Solyc05g043240.1, Solyc05g043290.1, Solyc05g044580.2, Solyc05g044590.1, Solyc05g044600.1, Solyc05g044610.1, Solyc05g045700.1, Solyc05g045950.1, Solyc05g046100.1, Solyc05g046130.2, Solyc05g046220.1, Solyc05g046320.1,
Solyc05g046350.1, Solyc05g046360.2, Solyc05g047640.2, Solyc05g047710.2, Solyc05g048770.2, Solyc05g048830.2, Solyc05g049880.2, Solyc05g050110.2, Solyc05g050170.1, Solyc05g050180.1, Solyc05g050400.2, Solyc05g050450.1, Solyc05g050460.1, Solyc05g050470.1, Solyc05g050550.2, Solyc05g050570.2, Solyc05g050600.2, Solyc05g050640.1, Solyc05g050650.1, Solyc05g050660.1, Solyc05g050680.2, Solyc05g050690.1, Solyc05g050720.2, Solyc05g050810.2, Solyc05g050870.2,
Solyc05g050900.2, Solyc05g050990.1, Solyc05g051050.2, Solyc05g051220.2, Solyc05g051240.1, Solyc05g051290.2, Solyc05g051300.1, Solyc05g051390.2, Solyc05g051410.2, Solyc05g051430.2, Solyc05g051550.1, Solyc05g051590.2, Solyc05g051640.2, Solyc05g051710.2, Solyc05g051960.1, Solyc05g051970.2, Solyc05g052110.2, Solyc05g052120.2, Solyc05g052170.2, Solyc05g052230.1, Solyc05g052290.1, Solyc05g052410.1, Solyc05g052440.1, Solyc05g052450.2, Solyc05g052480.2,
Solyc05g052510.2, Solyc05g052630.2, Solyc05g052710.2, Solyc05g052720.1, Solyc05g052780.2, Solyc05g052830.2, Solyc05g052950.2, Solyc05g052970.2, Solyc05g052980.2, Solyc05g053040.2, Solyc05g053250.2, Solyc05g053310.2, Solyc05g053360.2, Solyc05g053480.2, Solyc05g053650.2, Solyc05g053730.2, Solyc05g053830.2, Solyc05g053900.2, Solyc05g053990.2, Solyc05g054020.1, Solyc05g054030.2, Solyc05g054080.2, Solyc05g054110.2, Solyc05g054180.2, Solyc05g054230.2,
Solyc05g054330.2, Solyc05g054350.2, Solyc05g054450.1, Solyc05g054600.2, Solyc05g054660.1, Solyc05g054680.1, Solyc05g054830.2, Solyc05g055010.2, Solyc05g055030.1, Solyc05g055100.1, Solyc05g055110.2, Solyc05g055470.2, Solyc05g055650.2, Solyc05g055710.2, Solyc05g055730.2, Solyc05g055860.2, Solyc05g055880.2, Solyc05g055910.2, Solyc05g056000.2, Solyc05g056030.2, Solyc05g056060.2, Solyc05g056210.2, Solyc05g056260.2, Solyc05g056300.2, Solyc05g056310.2,
Solyc05g056430.1, Solyc05g056520.2, Solyc06g005080.2, Solyc06g005130.2, Solyc06g005260.2, Solyc06g005310.2, Solyc06g005330.2, Solyc06g005400.1, Solyc06g005540.1, Solyc06g005570.2, Solyc06g005580.2, Solyc06g005670.2, Solyc06g005760.1, Solyc06g005770.1, Solyc06g005850.2, Solyc06g005970.2, Solyc06g006060.1, Solyc06g007170.2, Solyc06g007190.2, Solyc06g007290.1, Solyc06g007300.1, Solyc06g007360.2, Solyc06g007470.2, Solyc06g007480.2, Solyc06g007490.1,
Solyc06g007560.1, Solyc06g007590.2, Solyc06g007610.2, Solyc06g007640.2, Solyc06g007700.2, Solyc06g007750.1, Solyc06g007760.2, Solyc06g007770.2, Solyc06g007890.2, Solyc06g008040.2, Solyc06g008090.2, Solyc06g008230.2, Solyc06g008260.2, Solyc06g008270.2, Solyc06g008320.2, Solyc06g008360.2, Solyc06g008530.1, Solyc06g008730.2, Solyc06g008900.2, Solyc06g008950.1, Solyc06g008970.2, Solyc06g008980.2, Solyc06g009050.2, Solyc06g009150.1, Solyc06g009170.2,
Solyc06g009190.2, Solyc06g009670.2, Solyc06g009700.1, Solyc06g009770.1, Solyc06g009790.2, Solyc06g009820.2, Solyc06g009970.2, Solyc06g010050.1, Solyc06g010220.1, Solyc06g010230.2, Solyc06g011280.2, Solyc06g011310.1, Solyc06g011330.1, Solyc06g011370.2, Solyc06g011440.1, Solyc06g017970.2, Solyc06g019180.1, Solyc06g024310.1, Solyc06g024320.1, Solyc06g030560.1, Solyc06g030570.2, Solyc06g030580.2, Solyc06g030640.1, Solyc06g030650.1, Solyc06g030660.1,
Solyc06g033790.1, Solyc06g033840.1, Solyc06g034080.2, Solyc06g034300.1, Solyc06g034400.1, Solyc06g034410.2, Solyc06g035660.1, Solyc06g035790.2, Solyc06g035800.1, Solyc06g035980.2, Solyc06g036020.1, Solyc06g036200.1, Solyc06g036210.1, Solyc06g036240.1, Solyc06g036300.2, Solyc06g036350.2, Solyc06g036540.1, Solyc06g042940.1, Solyc06g042950.2, Solyc06g042970.1, Solyc06g043140.2, Solyc06g043270.1, Solyc06g048370.1, Solyc06g048430.2, Solyc06g048550.1,
Solyc06g048610.2, Solyc06g048720.1, Solyc06g048750.2, Solyc06g048810.2, Solyc06g048820.1, Solyc06g048840.2, Solyc06g048870.1, Solyc06g048880.1, Solyc06g048920.2, Solyc06g049000.1, Solyc06g049020.1, Solyc06g049030.2, Solyc06g050120.2, Solyc06g050200.1, Solyc06g050220.2, Solyc06g050330.1, Solyc06g050360.2, Solyc06g050470.1, Solyc06g050510.2, Solyc06g050610.1, Solyc06g050620.2, Solyc06g050630.2, Solyc06g050890.1, Solyc06g050980.2, Solyc06g050990.2,
Solyc06g051000.2, Solyc06g051080.2, Solyc06g051200.2, Solyc06g051210.2, Solyc06g051330.1, Solyc06g051340.1, Solyc06g051420.2, Solyc06g051490.1, Solyc06g051500.2, Solyc06g051510.2, Solyc06g051520.2, Solyc06g051540.2, Solyc06g051570.2, Solyc06g051590.1, Solyc06g051900.2, Solyc06g051920.2, Solyc06g051930.2, Solyc06g051990.2, Solyc06g052070.2, Solyc06g052100.1, Solyc06g053160.2, Solyc06g053190.2, Solyc06g053230.2, Solyc06g053280.1, Solyc06g053300.2,
Solyc06g053330.2, Solyc06g053340.2, Solyc06g053350.2, Solyc06g053420.2, Solyc06g053680.1, Solyc06g053720.1, Solyc06g053740.2, Solyc06g053800.1, Solyc06g053810.2, Solyc06g053880.1, Solyc06g053910.2, Solyc06g054220.2, Solyc06g054310.1, Solyc06g054360.1, Solyc06g054370.1, Solyc06g054590.2, Solyc06g054690.2, Solyc06g059700.2, Solyc06g059840.2, Solyc06g059860.2, Solyc06g059900.2, Solyc06g059980.2, Solyc06g060200.1, Solyc06g060270.2, Solyc06g060310.2,
Solyc06g060370.2, Solyc06g060410.2, Solyc06g060440.1, Solyc06g060500.1, Solyc06g060630.1, Solyc06g060710.2, Solyc06g060740.1, Solyc06g060870.1, Solyc06g061030.2, Solyc06g061040.2, Solyc06g061140.2, Solyc06g061150.2, Solyc06g061230.2, Solyc06g061250.1, Solyc06g061280.2, Solyc06g062310.2, Solyc06g062420.2, Solyc06g062530.2, Solyc06g062750.2, Solyc06g062760.2, Solyc06g062790.2, Solyc06g062850.2, Solyc06g062880.1, Solyc06g063080.1, Solyc06g063120.2,
Solyc06g063150.2, Solyc06g063330.2, Solyc06g064460.2, Solyc06g064630.2, Solyc06g064640.2, Solyc06g064810.2, Solyc06g064870.2, Solyc06g065010.2, Solyc06g065230.2, Solyc06g065390.2, Solyc06g065420.1, Solyc06g065450.2, Solyc06g065480.2, Solyc06g065610.2, Solyc06g065690.2, Solyc06g065880.1, Solyc06g066020.2, Solyc06g066060.2, Solyc06g066080.1, Solyc06g066230.2, Solyc06g066280.2, Solyc06g066470.2, Solyc06g066680.2, Solyc06g066790.2, Solyc06g066810.2,
Solyc06g067880.2, Solyc06g067940.2, Solyc06g067970.1, Solyc06g068060.2, Solyc06g068080.2, Solyc06g068220.2, Solyc06g068250.1, Solyc06g068410.2, Solyc06g068430.2, Solyc06g068510.1, Solyc06g068700.2, Solyc06g068740.2, Solyc06g068840.2, Solyc06g068920.2, Solyc06g068950.2, Solyc06g068990.2, Solyc06g069120.2, Solyc06g069180.2, Solyc06g069220.1, Solyc06g069230.2, Solyc06g069270.1, Solyc06g069280.2, Solyc06g069310.2, Solyc06g069360.2, Solyc06g069380.2,
Solyc06g069400.2, Solyc06g069440.2, Solyc06g069450.2, Solyc06g069520.2, Solyc06g069620.1, Solyc06g069630.2, Solyc06g069680.1, Solyc06g069740.1, Solyc06g069830.1, Solyc06g069880.1, Solyc06g070910.2, Solyc06g071020.2, Solyc06g071040.2, Solyc06g071130.2, Solyc06g071210.2, Solyc06g071310.2, Solyc06g071340.1, Solyc06g071470.2, Solyc06g071510.2, Solyc06g071540.2, Solyc06g071560.2, Solyc06g071600.2, Solyc06g071710.1, Solyc06g071720.1, Solyc06g071730.2,
Solyc06g071740.1, Solyc06g071810.1, Solyc06g071860.2, Solyc06g071920.2, Solyc06g071990.2, Solyc06g072040.1, Solyc06g072050.2, Solyc06g072300.2, Solyc06g072310.2, Solyc06g072440.2, Solyc06g072450.1, Solyc06g072460.1, Solyc06g072470.2, Solyc06g072530.2, Solyc06g072650.1, Solyc06g072700.2, Solyc06g072770.2, Solyc06g072800.2, Solyc06g073260.2, Solyc06g073310.2, Solyc06g073350.2, Solyc06g073420.2, Solyc06g073630.2, Solyc06g073770.1, Solyc06g073890.2,
Solyc06g073970.1, Solyc06g073990.1, Solyc06g074050.1, Solyc06g074070.2, Solyc06g074110.2, Solyc06g074170.2, Solyc06g074220.2, Solyc06g074320.2, Solyc06g074370.1, Solyc06g074470.2, Solyc06g074480.2, Solyc06g074510.2, Solyc06g074630.2, Solyc06g074650.2, Solyc06g074660.1, Solyc06g074700.2, Solyc06g074790.1, Solyc06g074850.2, Solyc06g074970.1, Solyc06g075070.2, Solyc06g075120.1, Solyc06g075160.2, Solyc06g075210.2, Solyc06g075220.1, Solyc06g075250.2,
Solyc06g075450.1, Solyc06g075730.1, Solyc06g075740.1, Solyc06g075760.1, Solyc06g075920.1, Solyc06g075960.1, Solyc06g076010.2, Solyc06g076080.1, Solyc06g076100.2, Solyc06g076160.2, Solyc06g076170.2, Solyc06g076180.1, Solyc06g076200.1, Solyc06g076280.1, Solyc06g076340.2, Solyc06g076400.2, Solyc06g076620.2, Solyc06g076670.2, Solyc06g076740.1, Solyc06g076820.1, Solyc06g076840.1, Solyc06g076870.2, Solyc06g081980.1, Solyc06g082040.1, Solyc06g082070.2,
Solyc06g082230.2, Solyc06g082340.1, Solyc06g082430.1, Solyc06g082480.2, Solyc06g082520.2, Solyc06g082910.2, Solyc06g082930.2, Solyc06g083040.2, Solyc06g083170.2, Solyc06g083320.1, Solyc06g083370.2, Solyc06g083440.2, Solyc06g083750.2, Solyc06g083810.2, Solyc06g083820.2, Solyc06g083830.2, Solyc06g084140.2, Solyc06g084210.2, Solyc06g084290.2, Solyc06g084370.1, Solyc06g084450.2, Solyc06g084460.2, Solyc06g084580.1, Solyc07g005010.2, Solyc07g005190.2,
Solyc07g005200.2, Solyc07g005220.1, Solyc07g005270.2, Solyc07g005280.2, Solyc07g005290.1, Solyc07g005310.1, Solyc07g005360.2, Solyc07g005410.2, Solyc07g005420.1, Solyc07g005440.1, Solyc07g005460.2, Solyc07g005510.2, Solyc07g005540.1, Solyc07g005750.2, Solyc07g005770.2, Solyc07g005820.2, Solyc07g005940.2, Solyc07g006050.1, Solyc07g006080.1, Solyc07g006100.2, Solyc07g006200.2, Solyc07g006410.1, Solyc07g006540.2, Solyc07g006570.2, Solyc07g006600.1,
Solyc07g006780.2, Solyc07g006910.2, Solyc07g006960.2, Solyc07g007150.1, Solyc07g007200.2, Solyc07g007570.1, Solyc07g007620.2, Solyc07g007630.2, Solyc07g007810.2, Solyc07g007980.2, Solyc07g008110.2, Solyc07g008170.2, Solyc07g008210.2, Solyc07g008270.2, Solyc07g008290.2, Solyc07g008360.1, Solyc07g008430.1, Solyc07g008470.2, Solyc07g008550.2, Solyc07g008560.2, Solyc07g008570.2, Solyc07g008580.1, Solyc07g008750.2, Solyc07g008910.2, Solyc07g008930.1,
Solyc07g008940.2, Solyc07g009090.2, Solyc07g009100.2, Solyc07g009110.1, Solyc07g009180.1, Solyc07g009220.1, Solyc07g009300.1, Solyc07g009330.2, Solyc07g009350.2, Solyc07g009390.1, Solyc07g009400.1, Solyc07g009430.1, Solyc07g009470.1, Solyc07g009490.2, Solyc07g009570.1, Solyc07g014590.2, Solyc07g014610.2, Solyc07g014620.1, Solyc07g014640.2, Solyc07g014650.2, Solyc07g014700.2, Solyc07g015810.1, Solyc07g015820.1, Solyc07g015830.1, Solyc07g015850.1,
Solyc07g015870.2, Solyc07g017220.2, Solyc07g017280.1, Solyc07g017470.1, Solyc07g017530.2, Solyc07g017900.2, Solyc07g017910.1, Solyc07g017940.1, Solyc07g018060.1, Solyc07g018070.2, Solyc07g018150.1, Solyc07g018290.2, Solyc07g018320.1, Solyc07g018390.1, Solyc07g018400.2, Solyc07g018420.1, Solyc07g019460.2, Solyc07g019490.1, Solyc07g019530.2, Solyc07g019670.2, Solyc07g020740.1, Solyc07g020780.1, Solyc07g020800.2, Solyc07g020830.1, Solyc07g020910.1,
Solyc07g021390.1, Solyc07g021410.1, Solyc07g021490.1, Solyc07g021610.1, Solyc07g021620.1, Solyc07g021700.2, Solyc07g021720.1, Solyc07g022830.2, Solyc07g025100.1, Solyc07g025130.1, Solyc07g025180.1, Solyc07g025440.1, Solyc07g025480.1, Solyc07g025510.2, Solyc07g026560.1, Solyc07g026570.1, Solyc07g026600.1, Solyc07g026710.1, Solyc07g026820.1, Solyc07g032040.1, Solyc07g032060.1, Solyc07g032310.1, Solyc07g032500.1, Solyc07g032510.2, Solyc07g032740.2,
Solyc07g032830.1, Solyc07g037860.1, Solyc07g037890.1, Solyc07g037910.1, Solyc07g038130.1, Solyc07g039260.1, Solyc07g039420.1, Solyc07g039460.1, Solyc07g039560.1, Solyc07g039660.1, Solyc07g040660.2, Solyc07g041080.2, Solyc07g041290.1, Solyc07g041430.1, Solyc07g041480.1, Solyc07g041610.1, Solyc07g041820.1, Solyc07g041830.2, Solyc07g042000.2, Solyc07g042010.2, Solyc07g042020.2, Solyc07g042030.1, Solyc07g042160.2, Solyc07g042180.2, Solyc07g042390.1,
Solyc07g042450.2, Solyc07g042470.2, Solyc07g042540.2, Solyc07g042590.2, Solyc07g042730.2, Solyc07g042740.2, Solyc07g042880.1, Solyc07g042920.1, Solyc07g042960.1, Solyc07g042990.1, Solyc07g043140.1, Solyc07g043160.1, Solyc07g043230.2, Solyc07g043270.2, Solyc07g043400.1, Solyc07g043510.2, Solyc07g043570.2, Solyc07g043640.2, Solyc07g043690.1, Solyc07g044750.2, Solyc07g044870.2, Solyc07g044930.2, Solyc07g044960.1, Solyc07g045100.1, Solyc07g045240.2,
Solyc07g045300.2, Solyc07g045310.2, Solyc07g045370.2, Solyc07g045450.1, Solyc07g045460.2, Solyc07g045610.1, Solyc07g047680.1, Solyc07g047730.2, Solyc07g047770.2, Solyc07g047850.2, Solyc07g047900.2, Solyc07g047910.1, Solyc07g047970.2, Solyc07g047980.1, Solyc07g048040.1, Solyc07g048050.1, Solyc07g049160.2, Solyc07g049350.2, Solyc07g049380.1, Solyc07g049390.1, Solyc07g049560.2, Solyc07g049580.2, Solyc07g049590.2, Solyc07g051850.2, Solyc07g051950.2,
Solyc07g051970.1, Solyc07g051980.1, Solyc07g052020.1, Solyc07g052160.1, Solyc07g052190.1, Solyc07g052200.1, Solyc07g052290.1, Solyc07g052300.2, Solyc07g052350.2, Solyc07g052420.2, Solyc07g052470.2, Solyc07g052520.1, Solyc07g052550.1, Solyc07g052610.2, Solyc07g052710.1, Solyc07g052740.2, Solyc07g052820.1, Solyc07g052840.1, Solyc07g052850.1, Solyc07g052870.1, Solyc07g052940.2, Solyc07g052970.2, Solyc07g053360.2, Solyc07g053530.1, Solyc07g053620.2,
Solyc07g053680.1, Solyc07g053710.2, Solyc07g053800.2, Solyc07g053810.2, Solyc07g053860.2, Solyc07g053970.2, Solyc07g054000.2, Solyc07g054030.1, Solyc07g054040.1, Solyc07g054200.2, Solyc07g054310.1, Solyc07g054430.2, Solyc07g054480.1, Solyc07g054500.2, Solyc07g054730.1, Solyc07g054760.1, Solyc07g054840.2, Solyc07g055020.2, Solyc07g055040.1, Solyc07g055100.2, Solyc07g055110.2, Solyc07g055150.2, Solyc07g055180.2, Solyc07g055340.2, Solyc07g055410.1,
Solyc07g055560.2, Solyc07g055580.1, Solyc07g055670.1, Solyc07g055810.2, Solyc07g055960.2, Solyc07g055980.2, Solyc07g056030.2, Solyc07g056170.2, Solyc07g056210.2, Solyc07g056260.2, Solyc07g056340.2, Solyc07g056370.2, Solyc07g056520.2, Solyc07g056550.2, Solyc07g061800.2, Solyc07g062200.1, Solyc07g062220.2, Solyc07g062240.1, Solyc07g062250.2, Solyc07g062350.1, Solyc07g062380.1, Solyc07g062560.2, Solyc07g062580.2, Solyc07g062660.2, Solyc07g062780.2,
Solyc07g062850.2, Solyc07g062950.2, Solyc07g063050.1, Solyc07g063060.1, Solyc07g063070.1, Solyc07g063080.2, Solyc07g063240.2, Solyc07g063250.2, Solyc07g063290.2, Solyc07g063590.2, Solyc07g063750.2, Solyc07g063840.1, Solyc07g063950.2, Solyc07g063960.2, Solyc07g064000.1, Solyc07g064030.2, Solyc07g064150.2, Solyc07g064200.2, Solyc07g064240.2, Solyc07g064330.2, Solyc07g064440.2, Solyc07g064510.2, Solyc07g064700.2, Solyc07g064710.2, Solyc07g064760.1,
Solyc07g064900.2, Solyc07g064930.2, Solyc07g065000.2, Solyc07g065010.2, Solyc07g065080.2, Solyc07g065150.1, Solyc07g065390.2, Solyc07g065410.1, Solyc07g065530.1, Solyc07g065580.1, Solyc07g065600.2, Solyc07g065810.2, Solyc07g065860.2, Solyc07g065880.2, Solyc07g065960.1, Solyc07g066050.2, Solyc07g066160.1, Solyc07g066370.2, Solyc07g066380.2, Solyc07g066500.1, Solyc07g066520.2, Solyc07g066640.2, Solyc07g066670.2, Solyc08g005000.2, Solyc08g005070.2,
Solyc08g005100.2, Solyc08g005210.2, Solyc08g005220.2, Solyc08g005290.2, Solyc08g005380.1, Solyc08g005450.1, Solyc08g005570.2, Solyc08g005620.2, Solyc08g005720.2, Solyc08g005750.1, Solyc08g005790.2, Solyc08g005870.1, Solyc08g005970.2, Solyc08g006090.2, Solyc08g006110.2, Solyc08g006470.2, Solyc08g006510.2, Solyc08g006520.1, Solyc08g006890.2, Solyc08g006950.2, Solyc08g007080.2, Solyc08g007120.2, Solyc08g007160.2, Solyc08g007200.2, Solyc08g007210.2,
Solyc08g007240.2, Solyc08g007300.1, Solyc08g007320.2, Solyc08g007360.2, Solyc08g007550.1, Solyc08g007560.1, Solyc08g007590.2, Solyc08g007740.1, Solyc08g007800.2, Solyc08g007920.1, Solyc08g007930.1, Solyc08g007940.2, Solyc08g008140.2, Solyc08g008320.2, Solyc08g008590.2, Solyc08g013710.2, Solyc08g013910.2, Solyc08g013920.2, Solyc08g013940.2, Solyc08g013980.2, Solyc08g014020.2, Solyc08g014160.2, Solyc08g014320.1, Solyc08g014350.1, Solyc08g014490.1

Regulon: GAI targets
Transcription factor gene: Solyc11g011260.1
Product: DELLA protein GAI
